Protein lipoylation via exogenous pathway in Gloeophyllum trabeum ATCC 11539

Class: Protein modification. Proteins placed by automatic annotation (unreviewed entries).

Sub-pathway: protein N(6)-(lipoyl)lysine from lipoate
Step 1 of 2: lipoate--protein ligase (EC 6.3.1.20). Genes: GLOTRDRAFT_70151 (S7QIH0)
  L-lysyl-[lipoyl-carrier protein] + (R)-lipoate + ATP = N(6)-[(R)-lipoyl]-L-lysyl-[lipoyl-carrier protein] + AMP + diphosphate + H(+) [RHEA:49288]
